MapMan bin: RNA biosynthesis > transcriptional regulation > MYB  transcription factor superfamily
Species: Trochodendron aralioides
Database: MapMan bin assignment (PLAZA 5.0)
Identifier: 15.5.2
Parent bin: RNA biosynthesis > transcriptional regulation
Child terms with annotated genes: RNA biosynthesis > transcriptional regulation > MYB  transcription factor superfamily > transcription factor (MYB) (175); RNA biosynthesis > transcriptional regulation > MYB  transcription factor superfamily > transcription factor (MYB-related) (48); RNA biosynthesis > transcriptional regulation > MYB  transcription factor superfamily > transcription factor (GARP) (56); RNA biosynthesis > transcriptional regulation > MYB  transcription factor superfamily > transcription factor (REVEILLE) (10)

RNA biosynthesis > transcriptional regulation > MYB  transcription factor superfamily > transcription factor (MYB) (175):
TAR636G0891 TAR314G0008 TAR623G0833 TAR622G0374 TAR636G2370 TAR371G1246 TAR625G0796 TAR633G0125 TAR629G1212 TAR456G0002 TAR626G1840 TAR633G2142 TAR383G0077 TAR627G0837 TAR362G1232 TAR375G0681 TAR383G1065 TAR374G1148 TAR623G1345 TAR365G0035 TAR624G0680 TAR312G0001 TAR633G1528 TAR636G2117 TAR633G1974
TAR371G0014 TAR369G0046 TAR633G1420 TAR376G0147 TAR371G0170 TAR381G0789 TAR636G2544 TAR374G0742 TAR622G0853 TAR633G1251 TAR633G1784 TAR633G1043 TAR623G0422 TAR369G0062 TAR374G1209 TAR636G3384 TAR371G0883 TAR381G1709 TAR019G0005 TAR633G2785 TAR625G1135 TAR369G0477 TAR622G0011 TAR371G1084 TAR629G0271
TAR625G0783 TAR626G1485 TAR624G0100 TAR626G0194 TAR381G0837 TAR381G0544 TAR628G1027 TAR623G1002 TAR636G2782 TAR669G0005 TAR636G0956 TAR622G0832 TAR374G0324 TAR375G0595 TAR381G0076 TAR629G2640 TAR636G3658 TAR629G2289 TAR371G0015 TAR365G0775 TAR629G2586 TAR371G0682 TAR362G0664 TAR629G1662 TAR624G0424
TAR629G1941 TAR636G0603 TAR622G1314 TAR626G0115 TAR633G0144 TAR629G0522 TAR374G1535 TAR371G1236 TAR376G0013 TAR369G0647 TAR625G0889 TAR374G1392 TAR381G0877 TAR624G1382 TAR626G0529 TAR374G1575 TAR629G2518 TAR623G1180 TAR627G0664 TAR369G0631 TAR626G1028 TAR633G1773 TAR629G2624 TAR629G3466 TAR624G0223
TAR365G0899 TAR369G0120 TAR374G0159 TAR374G0073 TAR629G2928 TAR628G0854 TAR623G1484 TAR636G2741 TAR374G0611 TAR011G0001 TAR365G0689 TAR376G0901 TAR623G0529 TAR628G0758 TAR383G0254 TAR629G2936 TAR622G0149 TAR636G0718 TAR362G0485 TAR369G0189 TAR381G0651 TAR624G0891 TAR374G0721 TAR623G0389 TAR629G3087
TAR369G0558 TAR628G1308 TAR371G0446 TAR636G3328 TAR376G0241 TAR374G0368 TAR624G0731 TAR623G0076 TAR371G0936 TAR628G1457 TAR626G0902 TAR375G0244 TAR636G2833 TAR383G0238 TAR629G1436 TAR629G0575 TAR633G0601 TAR629G2739 TAR629G0342 TAR625G0457 TAR629G3327 TAR669G0006 TAR633G1582 TAR374G1018 TAR383G1085
TAR633G0025 TAR371G1218 TAR371G1048 TAR375G1031 TAR371G0836 TAR371G0868 TAR383G0427 TAR626G0707 TAR365G0338 TAR623G0520 TAR622G1050 TAR376G0606 TAR626G0772 TAR629G1151 TAR365G0025 TAR627G0935 TAR636G0537 TAR629G1354 TAR371G0708 TAR622G0337 TAR503G0003 TAR376G0161 TAR627G0875 TAR629G3048 TAR374G1674

RNA biosynthesis > transcriptional regulation > MYB  transcription factor superfamily > transcription factor (MYB-related) (48):
- TAR362G1292
- TAR625G0351
- TAR624G0957
- TAR636G2426
- TAR626G1685
- TAR626G1530
- TAR636G1250
- TAR622G0949
- TAR375G0607
- TAR629G3195
- TAR628G1108
- TAR383G0912
- TAR374G0352
- TAR636G1447
- TAR636G1554
- TAR369G0497
- TAR381G1257
- TAR374G1699
- TAR624G1007
- TAR633G1466
- TAR371G0303
- TAR628G0409
- TAR376G1177
- TAR381G1654
- TAR633G1633
- TAR369G1014
- TAR623G0649
- TAR383G0327
- TAR636G1410
- TAR369G1148
- TAR371G0274
- TAR636G1372
- TAR633G0177
- TAR636G3488
- TAR636G1313
- TAR636G1849
- TAR629G1715
- TAR623G0917
- TAR625G0465
- TAR375G0530
- TAR376G0428
- TAR629G1618
- TAR628G0574
- TAR623G0499
- TAR626G0503
- TAR628G0161
- TAR622G0298
- TAR374G1698

RNA biosynthesis > transcriptional regulation > MYB  transcription factor superfamily > transcription factor (GARP) (56):
TAR628G1093, TAR626G1819, TAR633G1219, TAR636G3097, TAR629G3324, TAR636G1186, TAR375G0136, TAR629G1319, TAR636G2138, TAR374G1313, TAR623G0066, TAR371G1064, TAR636G1843, TAR381G0910, TAR629G3073, TAR633G2660, TAR636G2150, TAR622G0919, TAR625G1111, TAR633G0884, TAR365G0252, TAR633G2361, TAR374G0494, TAR623G0814, TAR383G0056,
TAR629G1535, TAR636G2929, TAR629G0315, TAR629G2647, TAR627G0685, TAR369G0873, TAR633G0907, TAR371G0985, TAR371G0066, TAR627G0260, TAR622G1373, TAR629G0688, TAR462G0002, TAR629G1263, TAR365G0168, TAR624G0678, TAR626G1815, TAR362G0404, TAR375G0005, TAR623G1114, TAR626G1612, TAR626G0613, TAR376G0061, TAR049G0001, TAR626G1473,
TAR636G0120, TAR622G0860, TAR625G1115, TAR627G0507, TAR633G0846, TAR362G1113

RNA biosynthesis > transcriptional regulation > MYB  transcription factor superfamily > transcription factor (REVEILLE) (10):
- TAR369G0427
- TAR371G0045
- TAR374G0209
- TAR374G0688
- TAR375G0552
- TAR629G0925
- TAR629G3014
- TAR629G3201
- TAR633G1229
- TAR636G0828
